Organism: Mus musculus (translated from human by orthology)
Modification: phosphorylation

Substrates and sites (the sources may list a subunit or partner of the modifying enzyme):
- Eml4: Ser144 [REACH, SIGNOR, Sparser; PMID 31409757]; Ser146 [REACH, SIGNOR, Sparser; PMID 31409757]
- Kif11: Ser1035 [PhosphoSite, REACH, SIGNOR; PMID 26615533, 29899413]
- Kif14: Ser57 [PhosphoSite, SIGNOR; PMID 28630147]; Ser607 [PhosphoSite, SIGNOR; PMID 28630147]; Ser1219 [PhosphoSite, SIGNOR; PMID 28630147]; Ser1220 [PhosphoSite, SIGNOR; PMID 28630147]

Enzyme: Nek7
Protein name: Serine/threonine-protein kinase Nek7